Organism: Mus musculus (translated from human by orthology)

Regulation collected from pathway and interaction resources:
Phosphorylation at Thr210 by [this gene product] [SIGNOR; PMID 14660563]; Cdk1 [SIGNOR; PMID 21642957]; Plk1 [SIGNOR; PMID 21642957]
Phosphorylation at Ser949 by [this gene product] [SIGNOR; PMID 21454704]

Target: Nek9
Identifier: Q8K1R7
Protein name: Serine/threonine-protein kinase Nek9